UTP6: predicted functional interactions
Reactome functional interaction network. Organism: Homo sapiens.

- UTP6 has a predicted functional interaction (classifier score) with AATF (0.94), BYSL (0.98), DDX10 (0.90), DIMT1 (0.96), DNTTIP2 (0.94), MRPS12 (0.89), NAT10 (0.93), NGDN (0.98), NHP2 (0.92), NOL10 (0.98), NOL7 (0.92), NOLC1 (0.91), NOM1 (0.89), NSA2 (0.89), PNO1 (0.97), PRPF4 (0.91), RIOK2 (0.90), RPF2 (0.94), RPS17 (0.92), RPS19 (0.89), RPS19BP1 (0.89), RPS4X (0.89), RRP1B (0.93), RRP8 (0.89), SSB (0.89), UTP23 (0.89), WDR12 (0.89).